Glutamate metabolism in Actinokineospora terrae DSM 44260
Subsystem of EMBL GEMs Actinokineospora terrae DSM 44260, a genome-scale metabolic model of Actinokineospora terrae DSM 44260. It holds 4 reactions and 5 genes.
The model file names no subsystems; reactions are grouped by the subsystem or pathway that their identifiers have in BiGG, VMH, KEGG or MetaCyc, so a group may be only a fragment of its pathway.

1. Glutaminase (GLUN), EC 6.3.5.5
   L-Glutamine + H2O → L-Glutamate + Ammonium  (cytosol)
   Genes: WP_092775291.1 or WP_092785933.1

2. Glutamate dehydrogenase  NAD (GLUDxi), EC 1.4.1.4
   L-Glutamate + H2O + Nicotinamide adenine dinucleotide → 2-Oxoglutarate + H+ + Nicotinamide adenine dinucleotide - reduced + Ammonium  (cytosol)
   Genes: WP_092777206.1

3. Glutamate synthase (NADPH) (GLUSy), EC 1.4.1.13
   2-Oxoglutarate + L-Glutamine + H+ + Nicotinamide adenine dinucleotide phosphate - reduced → 2 L-Glutamate + Nicotinamide adenine dinucleotide phosphate  (cytosol)
   Genes: WP_092779038.1 and WP_092779040.1

4. Glutaminase (GLUNpp), EC 6.3.5.5
   L-Glutamine + H2O → L-Glutamate + Ammonium  (periplasm)
   Genes: WP_092785933.1